Peptidoglycan biosynthesis in Aureimonas jatrophae

Class: Cell wall biogenesis. Proteins placed by automatic annotation (unreviewed entries).

Member: D-alanine--D-alanine ligase (EC 6.3.2.4). Genes: ddl (SAMN05192530_101268, A0A1H0CE34)
  2 D-alanine + ATP = D-alanyl-D-alanine + ADP + phosphate + H(+) [RHEA:11224]
Member: UDP-N-acetylmuramate dehydrogenase (EC 1.3.1.98). Genes: murB (SAMN05192530_101266, A0A1H0CE33)
  UDP-N-acetyl-alpha-D-muramate + NADP(+) = UDP-N-acetyl-3-O-(1-carboxyvinyl)-alpha-D-glucosamine + NADPH + H(+) [RHEA:12248]
Member: glutamate racemase (EC 5.1.1.3). Genes: murI (SAMN05192530_106200, A0A1H0JHZ3)
  L-glutamate = D-glutamate [RHEA:12813]
Member: UDP-N-acetylmuramoyl-L-alanine--D-glutamate ligase (EC 6.3.2.9). Genes: murD (SAMN05192530_101260, A0A1H0CDR0)
  UDP-N-acetyl-alpha-D-muramoyl-L-alanine + D-glutamate + ATP = UDP-N-acetyl-alpha-D-muramoyl-L-alanyl-D-glutamate + ADP + phosphate + H(+) [RHEA:16429]
Member: UDP-N-acetylglucosamine 1-carboxyvinyltransferase (EC 2.5.1.7). Genes: murA (SAMN05192530_101203, A0A1H0C9R1)
  phosphoenolpyruvate + UDP-N-acetyl-alpha-D-glucosamine = UDP-N-acetyl-3-O-(1-carboxyvinyl)-alpha-D-glucosamine + phosphate [RHEA:18681]
Member: UDP-N-acetylmuramate--L-alanine ligase (EC 6.3.2.8). Genes: murC (SAMN05192530_101265, A0A1H0CDY9)
  UDP-N-acetyl-alpha-D-muramate + L-alanine + ATP = UDP-N-acetyl-alpha-D-muramoyl-L-alanine + ADP + phosphate + H(+) [RHEA:23372]
Member: UDP-N-acetylmuramoyl-L-alanyl-D-glutamate--2,6-diaminopimelate ligase (EC 6.3.2.13). Genes: murE (SAMN05192530_101257, A0A1H0CDG7)
  UDP-N-acetyl-alpha-D-muramoyl-L-alanyl-D-glutamate + meso-2,6-diaminopimelate + ATP = UDP-N-acetyl-alpha-D-muramoyl-L-alanyl-gamma-D-glutamyl-meso-2,6-diaminopimelate + ADP + phosphate + H(+) [RHEA:23676]
Member: peptidoglycan glycosyltransferase (EC 2.4.99.28). Genes: SAMN05192530_101149 (A0A1H0C5Q7), SAMN05192530_101397 (A0A1H0CPF2), mtgA (SAMN05192530_104151, A0A1H0HKR9), SAMN05192530_105272 (A0A1H0IQC6), SAMN05192530_11360 (A0A1H0MDW6)
  [GlcNAc-(1->4)-Mur2Ac(oyl-L-Ala-gamma-D-Glu-L-Lys-D-Ala-D-Ala)](n)-di-trans,octa-cis-undecaprenyl diphosphate + beta-D-GlcNAc-(1->4)-Mur2Ac(oyl-L-Ala-gamma-D-Glu-L-Lys-D-Ala-D-Ala)-di-trans,octa-cis-undecaprenyl diphosphate = [GlcNAc-(1->4)-Mur2Ac(oyl-L-Ala-gamma-D-Glu-L-Lys-D-Ala-D-Ala)](n+1)-di-trans,octa-cis-undecaprenyl diphosphate + di-trans,octa-cis-undecaprenyl diphosphate + H(+) [RHEA:23708]
Member: UDP-N-acetylmuramoyl-tripeptide--D-alanyl-D-alanine ligase (EC 6.3.2.10). Genes: murF (SAMN05192530_101258, A0A1H0CDC2)
  D-alanyl-D-alanine + UDP-N-acetyl-alpha-D-muramoyl-L-alanyl-gamma-D-glutamyl-meso-2,6-diaminopimelate + ATP = UDP-N-acetyl-alpha-D-muramoyl-L-alanyl-gamma-D-glutamyl-meso-2,6-diaminopimeloyl-D-alanyl-D-alanine + ADP + phosphate + H(+) [RHEA:28374]
Member: phospho-N-acetylmuramoyl-pentapeptide-transferase (EC 2.7.8.13). Genes: mraY (SAMN05192530_101259, A0A1H0CDH5)
  UDP-N-acetyl-alpha-D-muramoyl-L-alanyl-gamma-D-glutamyl-meso-2,6-diaminopimeloyl-D-alanyl-D-alanine + di-trans,octa-cis-undecaprenyl phosphate = di-trans,octa-cis-undecaprenyl diphospho-N-acetyl-alpha-D-muramoyl-L-alanyl-D-glutamyl-meso-2,6-diaminopimeloyl-D-alanyl-D-alanine + UMP [RHEA:28386]
Member: undecaprenyldiphospho-muramoylpentapeptide beta-N-acetylglucosaminyltransferase (EC 2.4.1.227). Genes: murG (SAMN05192530_101264, A0A1H0CDV7)
  di-trans,octa-cis-undecaprenyl diphospho-N-acetyl-alpha-D-muramoyl-L-alanyl-D-glutamyl-meso-2,6-diaminopimeloyl-D-alanyl-D-alanine + UDP-N-acetyl-alpha-D-glucosamine = di-trans,octa-cis-undecaprenyl diphospho-[N-acetyl-alpha-D-glucosaminyl-(1->4)]-N-acetyl-alpha-D-muramoyl-L-alanyl-D-glutamyl-meso-2,6-diaminopimeloyl-D-alanyl-D-alanine + UDP + H(+) [RHEA:31227]
Other members. Genes: SAMN05192530_101843 (A0A1H0DL42), SAMN05192530_101842 (A0A1H0DL87), SAMN05192530_103313 (A0A1H0GSH2), SAMN05192530_103432 (A0A1H0GZ58), SAMN05192530_10443 (A0A1H0HE44), SAMN05192530_104328 (A0A1H0HX29), SAMN05192530_1056 (A0A1H0I8U7), SAMN05192530_10532 (A0A1H0I9A8), murJ (SAMN05192530_105217, A0A1H0ILE8), SAMN05192530_105289 (A0A1H0IQR1), SAMN05192530_10629 (A0A1H0J7R9), SAMN05192530_10656 (A0A1H0J9L2), SAMN05192530_12411 (A0A1H0NLP5)
